Organism: Azonexus fungiphilus. Proteins placed by automatic annotation (unreviewed entries).

Sub-pathway: D-glyceraldehyde 3-phosphate and glycerone phosphate from D-glucose
Step 2 of 4: glucose-6-phosphate isomerase (EC 5.3.1.9). Genes: pgi (DFR40_0352, A0A495WNZ0)
  alpha-D-glucose 6-phosphate = beta-D-fructose 6-phosphate [RHEA:11816]
Step 3 of 4: diphosphate--fructose-6-phosphate 1-phosphotransferase (EC 2.7.1.90). Genes: pfp (DFR40_3018, A0A495VKL9)
  beta-D-fructose 6-phosphate + diphosphate = beta-D-fructose 1,6-bisphosphate + phosphate + H(+) [RHEA:13613]
Step 4 of 4: fructose-bisphosphate aldolase (EC 4.1.2.13). Genes: DFR40_0406 (A0A495WLS1), DFR40_0404 (A0A495WM16)
  beta-D-fructose 1,6-bisphosphate = D-glyceraldehyde 3-phosphate + dihydroxyacetone phosphate [RHEA:14729]

Sub-pathway: D-glyceraldehyde 3-phosphate from glycerone phosphate
Step 1 of 1: triose-phosphate isomerase (EC 5.3.1.1). Genes: tpiA (DFR40_1334, A0A495WCS7)
  D-glyceraldehyde 3-phosphate = dihydroxyacetone phosphate [RHEA:18585]

Sub-pathway: pyruvate from D-glyceraldehyde 3-phosphate
Step 2 of 5: phosphoglycerate kinase (EC 2.7.2.3). Genes: pgk (DFR40_0409, A0A495WKT3)
  (2R)-3-phosphoglycerate + ATP = (2R)-3-phospho-glyceroyl phosphate + ADP [RHEA:14801]
Step 3 of 5: phosphoglycerate mutase (2,3-diphosphoglycerate-dependent) (EC 5.4.2.11); phosphoglycerate mutase (2,3-diphosphoglycerate-independent) (EC 5.4.2.12). Genes: DFR40_1677 (A0A495WD30)
  (2R)-2-phosphoglycerate = (2R)-3-phosphoglycerate [RHEA:15901]
Step 4 of 5: phosphopyruvate hydratase (EC 4.2.1.11). Genes: eno (DFR40_3373, A0A495VMA2)
  (2R)-2-phosphoglycerate = phosphoenolpyruvate + H2O [RHEA:10164]
Step 5 of 5: pyruvate kinase (EC 2.7.1.40). Genes: DFR40_0407 (A0A495WM08)
  pyruvate + ATP = phosphoenolpyruvate + ADP + H(+) [RHEA:18157]

Pathway: glycolysis (carbohydrate degradation) in Azonexus fungiphilus.
